One subsystem of EMBL GEMs Mycobacterium noviomagense DSM 45145, a genome-scale metabolic model of Mycobacterium noviomagense DSM 45145: 8 reactions and 7 genes.
The model file names no subsystems; reactions are grouped by the subsystem or pathway that their identifiers have in BiGG, VMH, KEGG or MetaCyc, so a group may be only a fragment of its pathway.

1. Isocitrate lyase, EC 4.1.3.1
   Isocitrate => Glyoxylate + Succinate  (cytosol)
   Genes: WP_083087761.1

2. Malate synthase, EC 2.3.3.9
   Acetyl-CoA + Glyoxylate + H2O => Coenzyme A + H+ + L-Malate  (cytosol)
   Genes: WP_083087309.1

3. Malic enzyme (NAD), EC 1.1.1.39
   L-Malate + Nicotinamide adenine dinucleotide => CO2 + Nicotinamide adenine dinucleotide - reduced + Pyruvate  (cytosol)
   Genes: WP_083084927.1

4. Malic enzyme (NADP), EC 1.1.1.40
   L-Malate + Nicotinamide adenine dinucleotide phosphate => CO2 + Nicotinamide adenine dinucleotide phosphate - reduced + Pyruvate  (cytosol)
   Genes: WP_083084927.1

5. Inorganic diphosphatase, EC 3.6.1.1
   H2O + Diphosphate => H+ + 2 Phosphate  (cytosol)
   Genes: WP_083088511.1 or WP_083088585.1

6. Inorganic triphosphatase, EC 3.6.1.25
   H2O + Inorganic triphosphate => H+ + Phosphate + Diphosphate  (cytosol)
   Genes: WP_083088511.1

7. Phosphoenolpyruvate carboxylase, EC 4.1.1.31
   CO2 + H2O + Phosphoenolpyruvate => H+ + Oxaloacetate + Phosphate  (cytosol)
   Genes: WP_083085881.1

8. Phosphoenolpyruvate carboxykinase, EC 4.1.1.49
   ATP + Oxaloacetate => ADP + CO2 + Phosphoenolpyruvate  (cytosol)
   Genes: WP_083089334.1

Subsystem: Anaplerotic Reactions